MapMan bin: Multi-process regulation > Programmed Cell Death (PCD) system > PCD regulatory protein (LSD/LOL)
Species: Brassica oleracea
Database: MapMan bin assignment (PLAZA 5.0)
Identifier: 27.2.1
Parent bin: Multi-process regulation > Programmed Cell Death (PCD) system

Genes assigned to this bin (7):
- BolC3t20573H
- BolC3t20599H
- BolC5t31926H
- BolC7t45586H
- BolC7t43273H
- BolC5t32578H
- BolC1t01395H
